MapMan bin: Lipid metabolism > phytosterol biosynthesis > plant sterol pathway > sterol delta7 reductase
Species: Oryza alta
Database: MapMan bin assignment (PLAZA 5.0)
Identifier: 5.5.1.6
Parent bin: Lipid metabolism > phytosterol biosynthesis > plant sterol pathway

Genes assigned to this bin (2):
- GWHGAZTO018368
- GWHGAZTO069826
